Organism: Elaeis guineensis
Source: MapMan bin assignment (PLAZA 5.0)

Genes assigned to this bin (3):
- p5.00_sc00001_p0334
- p5.00_sc00018_p0077
- p5.00_sc00126_p0060

MapMan bin: Protein modification > phosphorylation > TKL protein kinase superfamily > MLK protein kinase families > protein kinase (MLK-I)
Identifier: 18.4.1.31.1
Parent bin: Protein modification > phosphorylation > TKL protein kinase superfamily > MLK protein kinase families
